Mureine biosynthesis in Thermosynechococcus vestitus BP-1

Genome GCF_000011345.1 (Cyanobacteriota); 11 of 11 orthologous groups present.

- MurA, UDP-N-acetylglucosamine enolpyruvyl transferase (COG0766; EC 2.5.1.7): TLL_RS03960 (WP_011056623.1, 439 aa)
- MurB, UDP-N-acetylmuramate dehydrogenase (COG0812; 1.3.1.98): TLL_RS01900 (WP_011056225.1, 301 aa)
- MurC, UDP-N-acetylmuramate-alanine ligase (COG0773; EC 6.3.2.8): TLL_RS01905 (WP_165442190.1, 474 aa)
- MurD, UDP-N-acetylmuramoylalanine-D-glutamate ligase (COG0771; EC 6.3.2.9): TLL_RS00360 (WP_011055928.1, 454 aa)
- MurE, UDP-N-acetylmuramyl tripeptide synthase (COG0769; EC 6.3.2.13): TLL_RS06275 (WP_011057081.1, 497 aa), TLL_RS11005 (WP_011058004.1, 896 aa)
- MurF, UDP-N-acetylmuramyl pentapeptide synthase (COG0770; EC 6.3.2.10): TLL_RS07885 (WP_011057393.1, 456 aa)
- Rfe, UDP-N-acetylmuramyl pentapeptide phosphotransferase/UDP-N-acetylglucosamine-1-phosphate transferase (COG0472; EC 2.7.8.13): TLL_RS04910 (WP_011056815.1, 378 aa), TLL_RS10795 (WP_011057962.1, 348 aa)
- MurG, UDP-N-acetylglucosamine:LPS N-acetylglucosamine transferase (COG0707; EC 2.4.1.227): TLL_RS09180 (WP_011057646.1, 356 aa)
- MurI, Glutamate racemase (COG0796; EC 5.1.1.3): TLL_RS02365 (WP_011056314.1, 297 aa)
- DdlA, D-alanine-D-alanine ligase (COG1181; EC 6.3.2.4): TLL_RS02670 (WP_011056373.1, 343 aa), TLL_RS11005 (WP_011058004.1, 896 aa)
- Alr, Alanine racemase (COG0787; EC 5.1.1.1): TLL_RS02360 (WP_011056313.1, 383 aa)
